# Vitamin B6 metabolism - Mycolicibacterium flavescens
KEGG pathway mflv00750
Organism: Mycolicibacterium flavescens (Prokaryotes > Bacteria > Actinomycetota > Mycolicibacterium)
Projected from a reference pathway through KEGG orthologs, so not all of it need apply to this organism.
Class: Metabolism > Metabolism of cofactors and vitamins

Reactions:
- 2-Oxo-3-hydroxy-4-phosphobutanoate <=> O-Phospho-4-hydroxy-L-threonine. O-Phospho-4-hydroxy-L-threonine + 2-Oxoglutarate <=> 2-Oxo-3-hydroxy-4-phosphobutanoate + L-Glutamate (R05085, EC 2.6.1.52). Catalysed by phosphoserine aminotransferase: serC (NCTC10271_00732).
- Pyridoxine phosphate => Pyridoxal phosphate. Pyridoxine phosphate + Oxygen <=> Hydrogen peroxide + Pyridoxal phosphate (R00278, EC 1.4.3.5). Catalysed by pyridoxamine 5'-phosphate oxidase: pdxH (NCTC10271_00739).
- D-Ribose 5-phosphate + D-Glyceraldehyde 3-phosphate + L-Glutamine => Pyridoxal phosphate. D-Ribose 5-phosphate + D-Glyceraldehyde 3-phosphate + L-Glutamine <=> Pyridoxal phosphate + L-Glutamate + 3 H2O + Orthophosphate (R10089, EC 4.3.3.6). Catalysed by pyridoxal 5'-phosphate synthase pdxS subunit: pdxS (NCTC10271_03008); pyridoxal 5'-phosphate synthase pdxT subunit: pdxT (NCTC10271_03006).
- O-Phospho-4-hydroxy-L-threonine => 4-Hydroxy-L-threonine. O-Phospho-4-hydroxy-L-threonine + H2O <=> 4-Hydroxy-L-threonine + Orthophosphate (R05086, EC 4.2.3.1). Catalysed by threonine synthase: thrC (NCTC10271_01348).
- Pyridoxine <=> Pyridoxal. Pyridoxine + NADP+ <=> Pyridoxal + NADPH + H+ (R01708, EC 1.1.1.65). Catalysed by pyridoxine 4-dehydrogenase: ydbC_1 (NCTC10271_00335), ydbC_2 (NCTC10271_03019).
- Pyridoxine <=> Pyridoxal. Pyridoxine + Oxygen <=> Pyridoxal + Hydrogen peroxide (R01711, EC 1.4.3.5). Catalysed by pyridoxamine 5'-phosphate oxidase: pdxH.
- Pyridoxamine phosphate => Pyridoxal phosphate. Pyridoxamine phosphate + H2O + Oxygen <=> Pyridoxal phosphate + Ammonia + Hydrogen peroxide (R00277, EC 1.4.3.5). Catalysed by pyridoxamine 5'-phosphate oxidase: pdxH.
- Pyridoxamine <=> Pyridoxal. Pyridoxamine + H2O + Oxygen <=> Pyridoxal + Ammonia + Hydrogen peroxide (R01710, EC 1.4.3.5). Catalysed by pyridoxamine 5'-phosphate oxidase: pdxH.

Modules complete in this genome:
- Pyridoxal phosphate biosynthesis, R5P + glyceraldehyde-3P + glutamine => pyridoxal-P (M00916)
